MapMan bin: RNA biosynthesis > DNA-dependent RNA polymerase complexes > RNA polymerase II complex > subunit NRPB9
Species: Beta vulgaris subsp. vulgaris
Database: MapMan bin assignment (MapMan store resource 534)
Identifier: 15.1.2.7
Parent bin: RNA biosynthesis > DNA-dependent RNA polymerase complexes > RNA polymerase II complex

Genes assigned to this bin (1):
- bv3_053850_jmwi
